# Lysosome - Saccoglossus kowalevskii (acorn worm)
KEGG pathway sko04142
Organism: Saccoglossus kowalevskii (acorn worm) (Eukaryotes > Animals > other Deuterostomes > Hemichordates)
Genes are placed on KEGG's reference pathway by orthology. The organism may not use every step.
Class: Cellular Processes > Transport and catabolism

Genes:
- Atp6v0d1 (100369994): ATPase, H+ transporting, lysosomal V0 subunit D1 [K02146]
- 100375921: V-type proton ATPase subunit H-like [K02144]
- 100379057: V-type proton ATPase subunit S1-like [K03662]
- 100368883: V-type proton ATPase 16 kDa proteolipid subunit-like [K02155]
- 102802225: V-type proton ATPase 21 kDa proteolipid subunit-like [K03661]
- DMXL2 (100370854): Dmx-like 2 [K24155]
- 100374795: WD repeat-containing protein 7-like [K24738]
- 100367838: nuclear receptor coactivator 7-like [K25442]
- 100370840: lysosomal protective protein-like [K13289; EC 3.4.16.5]
- 100373078: cathepsin B-like [K01363; EC 3.4.22.1]
- 100378978: dipeptidyl peptidase 1-like [K01275; EC 3.4.14.1]
- 100371142: lysosomal aspartic protease-like [K01379; EC 3.4.23.5]
- 100371757: lysosomal aspartic protease-like [K01379; EC 3.4.23.5]
- 100368277: cathepsin F-like [K01373; EC 3.4.22.41]
- 100370397: pro-cathepsin H-like [K01366; EC 3.4.22.16]
- 100368771: cathepsin L-like [K01365; EC 3.4.22.15]
- 100368926: cathepsin L1-like [K01365; EC 3.4.22.15]
- 100368679: cathepsin O-like [K01374; EC 3.4.22.42]
- 102804623: cathepsin Z-like [K08568; EC 3.4.18.1]
- 100376285: legumain-like [K01369; EC 3.4.22.34]
- 100373531: beta-galactosidase-like [K12309; EC 3.2.1.23]
- 100366661: lysosomal alpha-glucosidase-like [K12316; EC 3.2.1.20]
- 100371743: lysosomal alpha-glucosidase-like [K12316; EC 3.2.1.20]
- 100372586: lysosomal alpha-glucosidase-like [K12316; EC 3.2.1.20]
- 102804585: sucrase-isomaltase, intestinal-like [K12316; EC 3.2.1.20]
- 100376918: glucosylceramidase-like [K01201; EC 3.2.1.45]
- 102805060: alpha-L-iduronidase-like [K01217; EC 3.2.1.76]
- 100372870: alpha-N-acetylgalactosaminidase-like [K01204; EC 3.2.1.49]
- 100373018: alpha-N-acetylgalactosaminidase-like [K01204; EC 3.2.1.49]
- 100374673: alpha-N-acetylgalactosaminidase-like [K01204; EC 3.2.1.49]
- 102807630: alpha-N-acetylglucosaminidase-like [K01205; EC 3.2.1.50]
- 100376265: galactocerebrosidase-like [K01202; EC 3.2.1.46]
- 100376732: beta-glucuronidase-like [K01195; EC 3.2.1.31]
- 100367436: alpha-L-fucosidase-like [K01206; EC 3.2.1.51]
- 100369272: alpha-L-fucosidase-like [K01206; EC 3.2.1.51]
- 102804961: alpha-L-fucosidase-like [K01206; EC 3.2.1.51]
- 100378298: beta-hexosaminidase subunit beta-like [K12373; EC 3.2.1.52]
- 102803743: beta-hexosaminidase subunit alpha-like [K12373; EC 3.2.1.52]
- 100372792: beta-mannosidase-like [K01192; EC 3.2.1.25]
- 102808068: beta-mannosidase-like [K01192; EC 3.2.1.25]
- 100373155: lysosomal alpha-mannosidase-like [K12311; EC 3.2.1.24]
- 100367083: neuraminidase 1-like [K01186; EC 3.2.1.18]
- 100377420: neuraminidase 1-like [K01186; EC 3.2.1.18]
- 100377722: MGC81958 protein-like [K01186; EC 3.2.1.18]
- 102805350: sialidase-1-like [K01186; EC 3.2.1.18]
- 100377225: hyaluronidase-1-like [K01197; EC 3.2.1.35]
- 100367387: arylsulfatase A-like [K01134; EC 3.1.6.8]
- 100367541: arylsulfatase A-like [K01134; EC 3.1.6.8]
- 100367692: arylsulfatase A-like [K01134; EC 3.1.6.8]
- 100378105: arylsulfatase A-like [K01134; EC 3.1.6.8]
- 100367265: arylsulfatase B-like [K01135; EC 3.1.6.12]
- 100367284: arylsulfatase B-like [K01135; EC 3.1.6.12]
- 100367451: arylsulfatase I-like [K01135; EC 3.1.6.12]
- 100367841: arylsulfatase B-like [K01135; EC 3.1.6.12]
- 100367915: arylsulfatase B-like [K01135; EC 3.1.6.12]
- 100368065: arylsulfatase B-like [K01135; EC 3.1.6.12]
- 100368130: arylsulfatase A-like [K01135; EC 3.1.6.12]
- 100368255: arylsulfatase B-like [K01135; EC 3.1.6.12]
- 100368279: arylsulfatase B-like [K01135; EC 3.1.6.12]
- 100368400: arylsulfatase B-like [K01135; EC 3.1.6.12]
- 100368517: arylsulfatase B-like [K01135; EC 3.1.6.12]
- 100368670: arylsulfatase B-like [K01135; EC 3.1.6.12]
- 100369267: arylsulfatase B-like [K01135; EC 3.1.6.12]
- 100369301: arylsulfatase I-like [K01135; EC 3.1.6.12]
- 100369410: arylsulfatase B-like [K01135; EC 3.1.6.12]
- 100369474: arylsulfatase B-like [K01135; EC 3.1.6.12]
- 100369888: arylsulfatase B-like [K01135; EC 3.1.6.12]
- 100370868: arylsulfatase B-like [K01135; EC 3.1.6.12]
- 100371460: arylsulfatase B-like [K01135; EC 3.1.6.12]
- 100371615: arylsulfatase B-like [K01135; EC 3.1.6.12]
- 100371768: arylsulfatase I-like [K01135; EC 3.1.6.12]
- 100372000: arylsulfatase B-like [K01135; EC 3.1.6.12]
- 100373029: arylsulfatase B-like [K01135; EC 3.1.6.12]
- 100373229: arylsulfatase B-like [K01135; EC 3.1.6.12]
- 100373276: arylsulfatase B-like [K01135; EC 3.1.6.12]
- 100373562: arylsulfatase B-like [K01135; EC 3.1.6.12]
- 100373775: arylsulfatase B-like [K01135; EC 3.1.6.12]
- 100374292: arylsulfatase B-like [K01135; EC 3.1.6.12]
- 100374639: arylsulfatase B-like [K01135; EC 3.1.6.12]
- 100374997: arylsulfatase B-like [K01135; EC 3.1.6.12]
- 100375292: arylsulfatase B-like [K01135; EC 3.1.6.12]
- 100375535: arylsulfatase B-like [K01135; EC 3.1.6.12]
- 100376019: arylsulfatase B-like [K01135; EC 3.1.6.12]
- 100377092: arylsulfatase B-like [K01135; EC 3.1.6.12]
- 100377632: arylsulfatase B-like [K01135; EC 3.1.6.12]
- 100377677: arylsulfatase B-like [K01135; EC 3.1.6.12]
- 100377827: arylsulfatase B-like [K01135; EC 3.1.6.12]
- 100378421: arylsulfatase B-like [K01135; EC 3.1.6.12]
- 100378661: arylsulfatase B-like [K01135; EC 3.1.6.12]
- 100378747: arylsulfatase B-like [K01135; EC 3.1.6.12]
- 100378957: arylsulfatase I-like [K01135; EC 3.1.6.12]
- 102801346: arylsulfatase B-like [K01135; EC 3.1.6.12]
- 102801374: arylsulfatase B-like [K01135; EC 3.1.6.12]
- 102804222: arylsulfatase B-like [K01135; EC 3.1.6.12]
- 102804409: arylsulfatase B-like [K01135; EC 3.1.6.12]
- 102805297: arylsulfatase B-like [K01135; EC 3.1.6.12]
- 102805475: arylsulfatase B-like [K01135; EC 3.1.6.12]
- 102805529: arylsulfatase B-like [K01135; EC 3.1.6.12]
- 102805609: arylsulfatase B-like [K01135; EC 3.1.6.12]
- 102805724: arylsulfatase B-like [K01135; EC 3.1.6.12]
- 102805842: arylsulfatase B-like [K01135; EC 3.1.6.12]
- 102805902: arylsulfatase B-like [K01135; EC 3.1.6.12]
- 102806010: arylsulfatase B-like [K01135; EC 3.1.6.12]
- 102806349: arylsulfatase B-like [K01135; EC 3.1.6.12]
- 102806641: arylsulfatase J-like [K01135; EC 3.1.6.12]
- 102807117: arylsulfatase B-like [K01135; EC 3.1.6.12]
- 102807169: arylsulfatase B-like [K01135; EC 3.1.6.12]
- 102808053: arylsulfatase B-like [K01135; EC 3.1.6.12]
- 102808173: arylsulfatase J-like [K01135; EC 3.1.6.12]
- 102809375: arylsulfatase B-like [K01135; EC 3.1.6.12]
- 102809734: arylsulfatase B-like [K01135; EC 3.1.6.12]
- 102810355: arylsulfatase B-like [K01135; EC 3.1.6.12]
- 100376017: arylsulfatase G-like [K12381; EC 3.1.6.-]
- 100376382: arylsulfatase G-like [K12381; EC 3.1.6.-]
- 102807530: arylsulfatase G-like [K12381; EC 3.1.6.-]
- 100369185: N-acetylgalactosamine-6-sulfatase-like [K01132; EC 3.1.6.4]
- 100369601: N-acetylglucosamine-6-sulfatase-like [K01137; EC 3.1.6.14]
- 100370796: iduronate 2-sulfatase-like [K01136; EC 3.1.6.13]
- 100374826: iduronate 2-sulfatase-like [K01136; EC 3.1.6.13]
- 100375751: N-sulphoglucosamine sulphohydrolase-like [K01565; EC 3.10.1.1]
- 100375900: N-sulphoglucosamine sulphohydrolase-like [K01565; EC 3.10.1.1]
- 100378056: N-sulphoglucosamine sulphohydrolase-like [K01565; EC 3.10.1.1]
- 100371642: lysosomal acid lipase/cholesteryl ester hydrolase-like [K01052; EC 3.1.1.13]
- 100378834: group XV phospholipase A2-like [K06129; EC 3.1.1.5]
- 102807747: plancitoxin-1-like [K01158; EC 3.1.22.1]
- 100370265: lysosomal acid phosphatase-like [K14410; EC 3.1.3.2]
- 100371752: tartrate-resistant acid phosphatase type 5-like [K14379; EC 3.1.3.2]
- 100373632: tartrate-resistant acid phosphatase type 5-like [K14379; EC 3.1.3.2]
- 102809351: tartrate-resistant acid phosphatase type 5-like [K14379; EC 3.1.3.2]
- 100377278: sphingomyelin phosphodiesterase-like [K12350; EC 3.1.4.12]
- 102805850: sphingomyelin phosphodiesterase-like [K12350; EC 3.1.4.12]
- 102808956: acid ceramidase-like [K12348; EC 3.5.1.23]
- 100372230: N(4)-(Beta-N-acetylglucosaminyl)-L-asparaginase-like [K01444; EC 3.5.1.26]
- 100375807: N(4)-(beta-N-acetylglucosaminyl)-L-asparaginase-like [K01444; EC 3.5.1.26]
- 100377602: N(4)-(Beta-N-acetylglucosaminyl)-L-asparaginase-like [K01444; EC 3.5.1.26]
- 102801911: N(4)-(Beta-N-acetylglucosaminyl)-L-asparaginase-like [K01444; EC 3.5.1.26]
- 100372256: prosaposin-like [K12382]
- 102809196: prosaposin-like [K12382]
- 100367404: uncharacterized LOC100367404 [K12383]
- 100377419: ganglioside GM2 activator-like [K12383]
- 100374568: palmitoyl-protein thioesterase 1-like [K01074; EC 3.1.2.22]
- 102803818: lysosomal thioesterase PPT2-A-like [K01074; EC 3.1.2.22]
- 100376425: lysosome-associated membrane glycoprotein 2-like [K06528]
- 100377233: CD63 antigen-like [K06497]
- 102801123: CD151 antigen-like [K06497]
- 100373976: lysosome membrane protein 2-like [K12384]
- 102801238: scavenger receptor class B member 1-like [K12384]
- 102804484: lysosome membrane protein 2-like [K12384]
- 100367226: niemann-Pick C1 protein-like [K12385]
- 100369121: niemann-Pick C1 protein-like [K12385]
- 100376894: protein patched homolog 1-like [K12385]
- 100377005: niemann-Pick C1 protein-like [K12385]
- 100378598: epididymal secretory protein E1-like [K13443]
- 102800765: epididymal secretory protein E1-like [K13443]
- 100368560: cystinosin homolog [K12386]
- 100367078: sialin-like [K12301]
- 100367520: sialin-like [K12301]
- 100370361: sialin-like [K12301]
- 100378615: sialin-like [K12301]
- 102803026: sialin-like [K12301]
- 102803163: sialin-like [K12301]
- 102809128: vesicular glutamate transporter 2-like [K12301]
- 102809834: sialin-like [K12301]
- 102809944: sialin-like [K12301]
- 100378874: natural resistance-associated macrophage protein 2-like [K21398]
- 100376538: lysosomal-associated transmembrane protein 4A-like [K12387]
- 100375869: ATP-binding cassette sub-family A member 2-like [K05642]
- 102802118: ATP-binding cassette sub-family A member 2-like [K05642]
- 102805591: ATP-binding cassette sub-family A member 2-like [K05642]
- ABCB9 (100367309): ATP-binding cassette, sub-family B (MDR/TAP), member 9 [K05656]
- 100378759: sialomucin core protein 24-like [K06546]
- 100374157: ectonucleoside triphosphate diphosphohydrolase 4-like [K12305; EC 3.6.1.6]
- 100313736: sortilin-like protein receptor [K12388]
- 100377843: major facilitator superfamily domain-containing protein 8-like [K12307]
- 102807499: uncharacterized LOC102807499 [K12307]
- 102806658: heparan-alpha-glucosaminide N-acetyltransferase-like [K10532; EC 2.3.1.78]
- 100371959: sulfatase-modifying factor 1-like [K13444; EC 1.8.3.7]
- 102800521: N-acetylglucosamine-1-phosphotransferase subunits alpha/beta-like [K08239; EC 2.7.8.17]
- 100369141: N-acetylglucosamine-1-phosphotransferase subunit gamma-like [K10087]
- 100374624: N-acetylglucosamine-1-phosphodiester alpha-N-acetylglucosaminidase-like [K01125; EC 3.1.4.45]
- 100375501: N-acetylglucosamine-1-phosphodiester alpha-N-acetylglucosaminidase-like [K01125; EC 3.1.4.45]
- 100366918: cation-independent mannose-6-phosphate receptor-like [K06564]
- 102806869: cation-dependent mannose-6-phosphate receptor-like [K10089]
- 102807910: uncharacterized LOC102807910 [K10089]
- 100375361: clathrin light chain B-like [K04644]
- 100371025: clathrin heavy chain 1 [K04646]
- AP1G2 (100374461): adaptor-related protein complex 1, gamma 2 subunit [K12391]
- 100377345: AP-1 complex subunit beta-1-like [K12392]
- AP1M1 (100370480): adaptor-related protein complex 1, mu 1 subunit [K12393]
- 102807777: AP-1 complex subunit sigma-2-like [K12394]
- 100374414: AP-3 complex subunit delta-1-like [K12396]
- 100367803: AP-3 complex subunit beta-2-like [K12397]
- AP3M1 (100373103): adaptor-related protein complex 3, mu 1 subunit [K12398]
- 100367076: AP-3 complex subunit sigma-1-like [K12399]
- 102803292: uncharacterized LOC102803292 [K12400]
- 100378959: AP-4 complex subunit beta-1-like [K12401]
- 102805877: AP-4 complex subunit mu-like [K12402]
- 100371440: AP-4 complex subunit sigma-like [K12403]
- 100372249: ADP-ribosylation factor-binding protein GGA3-like [K12404]
- 100368690: lipopolysaccharide-induced tumor necrosis factor-alpha factor homolog [K19363]
- 100368848: lipopolysaccharide-induced tumor necrosis factor-alpha factor homolog [K19363]
- 100368995: cell death-inducing p53-target protein 1 homolog [K19363]
- 100369143: lipopolysaccharide-induced tumor necrosis factor-alpha factor homolog [K19363]
- 100370173: lipopolysaccharide-induced tumor necrosis factor-alpha factor homolog [K19363]
- 100373750: lipopolysaccharide-induced tumor necrosis factor-alpha factor homolog [K19363]
- 100373856: cell death-inducing p53-target protein 1 homolog [K19363]
- 100378288: lipopolysaccharide-induced tumor necrosis factor-alpha factor homolog [K19363]
- 102802033: lipopolysaccharide-induced tumor necrosis factor-alpha factor homolog [K19363]
- 102802165: lipopolysaccharide-induced tumor necrosis factor-alpha factor homolog [K19363]
- 102802403: lipopolysaccharide-induced tumor necrosis factor-alpha factor homolog [K19363]
- 102806458: lipopolysaccharide-induced tumor necrosis factor-alpha factor homolog [K19363]
- 100376951: TLD domain-containing protein 1-like [K27947]
